FAD biosynthesis in Saccharopolyspora shandongensis

Class: Cofactor biosynthesis. Proteins placed by automatic annotation (unreviewed entries).

Sub-pathway: FAD from FMN
Step 1 of 1: FAD synthase (EC 2.7.7.2). Genes: SAMN05216215_104556 (A0A1H3Q435)
  FMN + ATP + H(+) = FAD + diphosphate [RHEA:17237]
Step 1 of 1: FAD synthase (EC 2.7.7.2); riboflavin kinase (EC 2.7.1.26). Genes: SAMN05216215_1003329 (A0A1H2U6P3)
  FMN + ATP + H(+) = FAD + diphosphate [RHEA:17237]
  riboflavin + ATP = FMN + ADP + H(+) [RHEA:14357]
